tRNA modification in Labilithrix luteola DSM 27648

Genome GCF_001263205.1 (Myxococcota); 38 of 67 orthologous groups present.

- DusA, tRNA-dihydrouridine synthase (COG0042; EC 1.3.1.91): AKJ09_RS51470 (WP_240488908.1, 328 aa)
  (1) 5,6-dihydrouridine(20) in tRNA + NADP(+) = uridine(20) in tRNA + NADPH + H(+). (2) 5,6-dihydrouridine(20) in tRNA + NAD(+) = uridine(20) in tRNA + NADH + H(+)
- MiaA, tRNA A37 N6-isopentenylltransferase MiaA (COG0324; EC 2.5.1.75): AKJ09_RS05255 (WP_169927118.1, 307 aa)
  adenosine(37) in tRNA + dimethylallyl diphosphate = N(6)-dimethylallyladenosine(37) in tRNA + diphosphate
- MiaB, tRNA A37 methylthiotransferase MiaB (COG0621; EC 2.8.4.3): AKJ09_RS43570 (WP_240488826.1, 486 aa)
  N(6)-dimethylallyladenosine(37) in tRNA + (sulfur carrier)-SH + AH2 + 2 S-adenosyl-L-methionine = 2-methylsulfanyl-N(6)-dimethylallyladenosine(37) in tRNA + (sulfur carrier)-H + 5'-deoxyadenosine + L-methionine + A + S-adenosyl-L-homocysteine + 2 H(+)
- MiaE, tRNA isopentenyl-2-thiomethyl-A37 hydroxylase MiaE (COG4445): AKJ09_RS54900 (WP_240488525.1, 401 aa)
- TsaB, tRNA A37 threonylcarbamoyladenosine modification protein TsaB (COG1214): AKJ09_RS44660 (WP_146653957.1, 244 aa)
- TsaC, tRNA A37 threonylcarbamoyladenosine synthetase subunit TsaC/SUA5/YrdC (COG0009; EC 2.7.7.87): AKJ09_RS14065 (WP_146647717.1, 224 aa), AKJ09_RS51935 (WP_146655299.1, 345 aa)
  L-threonine + hydrogencarbonate + ATP = L-threonylcarbamoyladenylate + diphosphate + H2O
- TsaD, tRNA A37 threonylcarbamoyltransferase TsaD (COG0533; EC 2.3.1.234): AKJ09_RS15570 (WP_146647989.1, 354 aa)
  L-threonylcarbamoyladenylate + adenosine(37) in tRNA = N(6)-L-threonylcarbamoyladenosine(37) in tRNA + AMP + H(+)
- TsaE, tRNA A37 threonylcarbamoyladenosine biosynthesis protein TsaE (COG0802): AKJ09_RS13215 (WP_146647556.1, 156 aa)
- TcdA, tRNA A37 threonylcarbamoyladenosine dehydratase (COG1179): AKJ09_RS09815 (WP_146646938.1, 293 aa)
- Trm11, tRNA G10 N-methylase Trm11 (COG1041; EC 2.1.1.214): AKJ09_RS03225 (WP_146645707.1, 245 aa), AKJ09_RS11370 (WP_146647216.1, 546 aa), AKJ09_RS29775 (WP_169927980.1, 228 aa)
  guanosine(10) in tRNA + S-adenosyl-L-methionine = N(2)-methylguanosine(10) in tRNA + S-adenosyl-L-homocysteine + H(+)
- TrmB, tRNA G46 N7-methylase TrmB (COG0220; EC 2.1.1.33): AKJ09_RS03045 (WP_240488376.1, 245 aa)
  guanosine(46) in tRNA + S-adenosyl-L-methionine = N(7)-methylguanosine(46) in tRNA + S-adenosyl-L-homocysteine
- TrmD, tRNA G37 N-methylase TrmD (COG0336; EC 2.1.1.228): AKJ09_RS39885 (WP_146653069.1, 239 aa)
  guanosine(37) in tRNA + S-adenosyl-L-methionine = N(1)-methylguanosine(37) in tRNA + S-adenosyl-L-homocysteine + H(+)
- MnmA, tRNA U34 2-thiouridine synthase MnmA/TrmU, contains the PP-loop ATPase domain (COG0482; EC 2.8.1.13): AKJ09_RS34215 (WP_146652052.1, 369 aa)
  S-sulfanyl-L-cysteinyl-[protein] + uridine(34) in tRNA + AH2 + ATP = 2-thiouridine(34) in tRNA + L-cysteinyl-[protein] + A + AMP + diphosphate + H(+)
- PcnB, tRNA nucleotidyltransferase/poly(A) polymerase (COG0617; EC 2.7.7.72): AKJ09_RS14505 (WP_146647796.1, 320 aa), AKJ09_RS16515 (WP_240488496.1, 461 aa), AKJ09_RS47445 (WP_146654473.1, 459 aa)
  a tRNA precursor + 2 CTP + ATP = a tRNA with a 3' CCA end + 3 diphosphate
- QueA, S-adenosylmethionine:tRNA-ribosyltransferase-isomerase (queuine synthetase) (COG0809; EC 2.4.99.17): AKJ09_RS24215 (WP_146649602.1, 376 aa), AKJ09_RS46060 (WP_146654218.1, 376 aa)
  7-aminomethyl-7-carbaguanosine(34) in tRNA + S-adenosyl-L-methionine = epoxyqueuosine(34) in tRNA + adenine + L-methionine + 2 H(+)
- QueD, 6-pyruvoyl-tetrahydropterin synthase (COG0720; EC 4.1.2.50): AKJ09_RS12595 (WP_146647437.1, 132 aa), AKJ09_RS17060 (WP_146648270.1, 120 aa)
  7,8-dihydroneopterin 3'-triphosphate + H2O = 6-carboxy-5,6,7,8-tetrahydropterin + triphosphate + acetaldehyde + 2 H(+)
- QueE, 7-carboxy-7-deazaguanine synthase NrdG/QueE (COG0602; EC:4.3.99.3): AKJ09_RS18035 (WP_146648439.1, 222 aa)
  6-carboxy-5,6,7,8-tetrahydropterin + H(+) = 7-carboxy-7-carbaguanine + NH4(+)
- QueG, Epoxyqueuosine reductase QueG (queuosine biosynthesis) (COG1600; EC 1.17.99.6): AKJ09_RS39900 (WP_240488782.1, 375 aa)
  epoxyqueuosine(34) in tRNA + AH2 = queuosine(34) in tRNA + A + H2O
- SpoU, tRNA G18 (ribose-2'-O)-methylase SpoU (COG0566; EC 2.1.1.34): AKJ09_RS01695 (WP_240488370.1, 172 aa), AKJ09_RS13030 (WP_146647522.1, 239 aa), AKJ09_RS37955 (WP_205633917.1, 285 aa), AKJ09_RS38505 (WP_146652821.1, 241 aa)
  guanosine(18) in tRNA + S-adenosyl-L-methionine = 2'-O-methylguanosine(18) in tRNA + S-adenosyl-L-homocysteine + H(+)
- TadA, tRNA(Arg) A34 adenosine deaminase TadA (COG0590; EC 3.5.4.33): AKJ09_RS10765 (WP_146647105.1, 155 aa), AKJ09_RS17680 (WP_275936630.1, 162 aa), AKJ09_RS19950 (WP_146648790.1, 159 aa)
  adenosine(34) in tRNA + H2O + H(+) = inosine(34) in tRNA + NH4(+)
- RluF, tRNA(Tyr)-35 pseudouridylate synthase RluF (COG1187): AKJ09_RS55285 (WP_240488806.1, 229 aa)
- Tgt, Queuine/archaeosine tRNA-ribosyltransferase (COG0343; EC 2.4.2.29): AKJ09_RS46065 (WP_146654219.1, 390 aa)
  7-aminomethyl-7-carbaguanine + guanosine(34) in tRNA = 7-aminomethyl-7-carbaguanosine(34) in tRNA + guanine
- Thg1, tRNA(His) 5'-end guanylyltransferase (COG4021; EC 2.7.7.79): AKJ09_RS49155 (WP_146654787.1, 254 aa)
  a 5'-end ribonucleotide-tRNA(His) + GTP + ATP + H2O = a 5'-end phospho-guanosine-ribonucleotide-tRNA(His) + AMP + 2 diphosphate + H(+)
- TilS, tRNA(Ile)-lysidine synthase TilS/MesJ or tRNA-C32 2-thiocytidine synthase TtcA (COG0037; EC 6.3.4.19;EC 2.8.1.-): AKJ09_RS17585 (WP_146648358.1, 276 aa), AKJ09_RS19170 (WP_146648647.1, 286 aa), AKJ09_RS55145 (WP_275936665.1, 178 aa)
  cytidine(34) in tRNA(Ile2) + L-lysine + ATP = lysidine(34) in tRNA(Ile2) + AMP + diphosphate + H(+)
- Trm4, tRNA-C34 or C48 C5-methylase Trm4/Trm9 (COG0144; EC:2.1.1.229;EC 2.1.1.-): AKJ09_RS23780 (WP_146649498.1, 443 aa)
  5-(carboxymethyl)uridine(34) in tRNA + S-adenosyl-L-methionine = 5-(2-methoxy-2-oxoethyl)uridine(34) in tRNA + S-adenosyl-L-homocysteine
- Trm7, tRNA-C32/G34 (ribose-2'-O)-methylase Trm7 (COG0293; EC 2.1.1.205): AKJ09_RS24160 (WP_146649585.1, 201 aa)
  cytidine(32)/guanosine(34) in tRNA + 2 S-adenosyl-L-methionine = 2'-O-methylcytidine(32)/2'-O-methylguanosine(34) in tRNA + 2 S-adenosyl-L-homocysteine + 2 H(+)
- TrmA, tRNA/tmRNA/rRNA uracil-C5-methylase, TrmA/RlmC/RlmD family (COG2265; EC 2.1.1.35;EC 2.1.1.189;EC 2.1.1.190): AKJ09_RS34185 (WP_146652046.1, 447 aa), AKJ09_RS46430 (WP_146654287.1, 709 aa)
  uridine(54) in tRNA + S-adenosyl-L-methionine = 5-methyluridine(54) in tRNA + S-adenosyl-L-homocysteine + H(+); uridine(747) in 23S rRNA + S-adenosyl-L-methionine = 5-methyluridine(747) in 23S rRNA + S-adenosyl-L-homocysteine + H(+); uridine(1939) in 23S rRNA + S-adenosyl-L-methionine = 5-methyluridine(1939) in 23S rRNA + S-adenosyl-L-homocysteine + H(+)
- TrmFO, Folate-dependent tRNA-U54 methylase TrmFO/GidA (COG1206; EC 2.1.1.74): AKJ09_RS43050 (WP_146653663.1, 465 aa)
  (1) uridine(54) in tRNA + (6R)-5,10-methylene-5,6,7,8-tetrahydrofolate + NADH + H(+) = 5-methyluridine(54) in tRNA + (6S)-5,6,7,8-tetrahydrofolate + NAD(+). (2) uridine(54) in tRNA + (6R)-5,10-methylene-5,6,7,8-tetrahydrofolate + NADPH + H(+) = 5-methyluridine(54) in tRNA + (6S)-5,6,7,8-tetrahydrofolate + NADP(+)
- CmoM, tRNA-U34 5-carboxymethoxyuridine methylase CmoM (COG2227; EC:2.1.1.-): AKJ09_RS06835 (WP_146646380.1, 304 aa), AKJ09_RS09765 (WP_146646928.1, 214 aa), AKJ09_RS17090 (WP_146648276.1, 114 aa), AKJ09_RS20715 (WP_146648939.1, 208 aa), AKJ09_RS23820 (WP_146649505.1, 254 aa), AKJ09_RS31650 (WP_146651589.1, 202 aa), AKJ09_RS35130 (WP_146652215.1, 262 aa), AKJ09_RS37825 (WP_146652705.1, 263 aa), AKJ09_RS44425 (WP_146653913.1, 119 aa), AKJ09_RS44460 (WP_169928378.1, 133 aa)
- TapT, tRNA-U47 aminocarboxypropyltransferase TapT (COG1187; EC:2.5.1.25): AKJ09_RS55285 (WP_240488806.1, 229 aa)
  a uridine in tRNA + S-adenosyl-L-methionine = a 3-[(3S)-3-amino-3-carboxypropyl]uridine in tRNA + S-methyl-5'-thioadenosine + H(+)
- TrmL, tRNA(Leu) C34 or U34 (ribose-2'-O)-methylase TrmL, contains SPOUT domain (COG0219; EC 2.1.1.207): AKJ09_RS19690 (WP_240488532.1, 178 aa)
  (1) cytidine(34) in tRNA + S-adenosyl-L-methionine = 2'-O-methylcytidine(34) in tRNA + S-adenosyl-L-homocysteine + H(+). (2) 5-carboxymethylaminomethyluridine(34) in tRNA(Leu) + S-adenosyl-L-methionine = 5-carboxymethylaminomethyl-2'-O-methyluridine(34) in tRNA(Leu) + S-adenosyl-L-homocysteine + H(+)
- TrmN6, tRNA1(Val) A37 N6-methylase TrmN6 (COG4123; EC 2.1.1.223): AKJ09_RS15380 (WP_275936736.1, 248 aa), AKJ09_RS39895 (WP_169928241.1, 248 aa), AKJ09_RS48845 (WP_146654729.1, 263 aa)
  adenosine(37) in tRNA1(Val) + S-adenosyl-L-methionine = N(6)-methyladenosine(37) in tRNA1(Val) + S-adenosyl-L-homocysteine + H(+)
- TrmO, tRNA (Thr-GGU) A37 N6-methylase (COG1720; EC 2.1.1.-): AKJ09_RS54455 (WP_146652066.1, 269 aa)
- TrmR, tRNA 5-hydroxyU34 O-methylase TrmR/YrrM (COG4122; EC 2.1.1.-): AKJ09_RS36140 (WP_146652400.1, 225 aa), AKJ09_RS46095 (WP_146654225.1, 217 aa), AKJ09_RS53470 (WP_169928069.1, 188 aa)
- TrmY, tRNA pseudouridine-54 N-methylase (COG1901; EC 2.1.1.257): AKJ09_RS33695 (WP_146651956.1, 200 aa)
  pseudouridine(54) in tRNA + S-adenosyl-L-methionine = N(1)-methylpseudouridine(54) in tRNA + S-adenosyl-L-homocysteine + H(+)
- TruA, tRNA-U38,U39,U40 pseudouridine synthase TruA (COG0101; EC 5.4.99.12): AKJ09_RS12220 (WP_146647370.1, 277 aa)
  uridine(38/39/40) in tRNA = pseudouridine(38/39/40) in tRNA
- TruB, tRNA-U55 pseudouridine synthase TruB (COG0130; EC 5.4.99.25): AKJ09_RS40240 (WP_146653134.1, 341 aa)
  uridine(55) in tRNA = pseudouridine(55) in tRNA
- TruD, tRNA(Glu) U13 pseudouridine synthase TruD (COG0585; EC 5.4.99.27): AKJ09_RS47710 (WP_146654523.1, 375 aa)
  uridine(13) in tRNA = pseudouridine(13) in tRNA
Not found in this genome: Bud32 (COG3642), Pcc1 (COG2892), MnmC (COG4121), MnmE (COG0486), MnmG (COG0445), QueC (COG0603), QueFC (COG0780), CCA1 (COG1746), Cgi121 (COG1617), Gcd14 (COG2519), Pus10 (COG1258), SEN2 (COG1676), SelU (COG2603), Tan1 (COG1818), TiaS (COG1571), TmcA (COG1444), TmcAL (COG1323), Trl1 (COG5324), Trm5 (COG2520), TrmJ (COG0565), Dcm (COG0270), CmoB (COG0500), TrmK (COG2384), Trm1 (COG1867), Trm10 (COG2419), Trm14 (COG0116), Tyw1 (COG0731), Tyw3 (COG1590),  (COG2117)
